Organism: Solanum tuberosum
Source: MapMan bin assignment (PLAZA 5.0)

Genes assigned to this bin (1):
- LOC102599558 (L-galactose dehydrogenase)

MapMan bin: Redox homeostasis > ascorbate-based redox regulation > ascorbate metabolism > L-galactose biosynthesis pathway > L-galactose dehydrogenase (GalDH)
Identifier: 10.5.6.1.7
Parent bin: Redox homeostasis > ascorbate-based redox regulation > ascorbate metabolism > L-galactose biosynthesis pathway
